Redox homeostasis > reactive carbonyl scavenging
Lotus japonicus, MapMan bin assignment (MapMan store resource 543)

Identifier: 10.7
Parent bin: Redox homeostasis
Child terms with annotated genes: Redox homeostasis > reactive carbonyl scavenging > oxylipin carbonyl degradation (8)

Redox homeostasis > reactive carbonyl scavenging > oxylipin carbonyl degradation (8):
- lotjagi2g1v0246600
- lotjagi2g1v0246800
- lotjagi1g1v0607000
- lotjagi3g1v0431100
- lotjagi4g1v0166000
- lotjagi3g1v0556000
- lotjagi3g1v0072300
- lotjagi2g1v0268200
